Organism: Oryza alta
Source: MapMan bin assignment (PLAZA 5.0)

Genes assigned to this bin (4):
GWHGAZTO003607, GWHGAZTO003609, GWHGAZTO055976, GWHGAZTO088202

MapMan bin: Cell wall organisation > cell wall hydroxycinnamic acids > hydroxycinnamaldehyde dehydrogenase
Identifier: 21.5.1
Parent bin: Cell wall organisation > cell wall hydroxycinnamic acids
